A KEGG organism pathway
Organism: Bradyrhizobium daqingense (Prokaryotes > Bacteria > Alphaproteobacteria > Bradyrhizobium)
The steps and any description are KEGG's general ones. This genome's genes are matched to them by orthology.
Only part of this genome's gene assignments is listed here.

## Reactions
- D-Ornithine <=> 5-Amino-2-oxopentanoic acid. D-Ornithine + 2-Oxo acid <=> 5-Amino-2-oxopentanoic acid + D-Amino acid (R02459, EC 2.6.1.21). Catalysed by D-alanine transaminase: LPJ38_10050.
- D-Arginine <=> 5-Guanidino-2-oxopentanoate. D-Arginine + 2-Oxo acid <=> 5-Guanidino-2-oxopentanoate + D-Amino acid (R02924, EC 2.6.1.21). Catalysed by D-alanine transaminase: LPJ38_10050.
- L-Alanine <=> D-Alanine (R00401, EC 5.1.1.1). Catalysed by alanine racemase: alr (LPJ38_22350).
- D-Alanine <=> Pyruvate. D-Alanine + 2-Oxoglutarate <=> Pyruvate + D-Glutamate (R01148, EC 2.6.1.21). Catalysed by D-alanine transaminase: LPJ38_10050.
- D-Alanine <=> Pyruvate. D-Amino acid + Pyruvate <=> 2-Oxo acid + D-Alanine (R01344, EC 2.6.1.21). Catalysed by D-alanine transaminase: LPJ38_10050.
- L-Aspartate <=> D-Aspartate (R00491, EC 5.1.1.13). Catalysed by aspartate racemase: LPJ38_13420.
- D-Glutamine => D-Glutamate. D-Glutamine + H2O <=> D-Glutamate + Ammonia (R01579, EC 3.5.1.2). Catalysed by glutaminase: glsA (LPJ38_21780), glsA (LPJ38_29920); phosphoribosylformylglycinamidine synthase subunit PurQ / glutaminase: purQ (LPJ38_30790).
- D-Glutamate => UDP-N-acetylmuramoyl-L-alanyl-D-glutamate. ATP + UDP-N-acetylmuramoyl-L-alanine + D-Glutamate <=> ADP + Orthophosphate + UDP-N-acetylmuramoyl-L-alanyl-D-glutamate (R02783, EC 6.3.2.9). Catalysed by UDP-N-acetylmuramoylalanine--D-glutamate ligase: murD (LPJ38_14365).
- L-Glutamate <=> D-Glutamate (R00260, EC 5.1.1.3). Catalysed by glutamate racemase: murI (LPJ38_30675).
- D-Phenylalanine => Phenylpyruvate. D-Phenylalanine + H2O + Quinone <=> Phenylpyruvate + Ammonia + Hydroquinone (R01374, EC 1.4.5.1). Catalysed by D-amino-acid dehydrogenase: LPJ38_13440, LPJ38_35065.
- D-Phenylalanine <=> Phenylpyruvate. D-Phenylalanine + 2-Oxoglutarate <=> Phenylpyruvate + D-Glutamate (R01582, EC 2.6.1.21). Catalysed by D-alanine transaminase: LPJ38_10050.
- LL-2,6-Diaminoheptanedioate <=> meso-2,6-Diaminoheptanedioate (R02735, EC 5.1.1.7). Catalysed by diaminopimelate epimerase: dapF (LPJ38_05165).
- meso-2,6-Diaminoheptanedioate => L-Lysine. meso-2,6-Diaminoheptanedioate <=> L-Lysine + CO2 (R00451, EC 4.1.1.20). Catalysed by diaminopimelate decarboxylase: lysA (LPJ38_09175).
- D-Lysine => 6-Amino-2-oxohexanoate. D-Lysine + 2-Oxo acid <=> 6-Amino-2-oxohexanoate + D-Amino acid (R02851, EC 2.6.1.21). Catalysed by D-alanine transaminase: LPJ38_10050.

This pathway is D-Amino acid metabolism - Bradyrhizobium daqingense.
KEGG pathway bdg00470
Class: Metabolism > Metabolism of other amino acids
